D-ribose degradation in Novacetimonas maltaceti

Class: Carbohydrate metabolism. Proteins placed by automatic annotation (unreviewed entries).

Sub-pathway: D-ribose 5-phosphate from beta-D-ribopyranose
Step 2 of 2: ribokinase (EC 2.7.1.15). Genes: rbsK (KMAL_29310, A0A2S3VXY3)
  D-ribose + ATP = D-ribose 5-phosphate + ADP + H(+) [RHEA:13697]
